KBase model GCF_000953435.1: Ubiquinone and other terpenoid-quinone biosynthesis
Organism: Johnevansia muelleri (SeqCode)
11 reactions and 1 gene.
The model file names no subsystems; reactions are grouped by the subsystem or pathway that their identifiers have in BiGG, VMH, KEGG or MetaCyc, so a group may be only a fragment of its pathway.

- 2-Oxoglutarate + L-Tyrosine ⇌ L-Glutamate + p-hydroxyphenylpyruvate in the cytosol. L-Tyrosine:2-oxoglutarate aminotransferase (EC 2.6.1.1, 2.6.1.5, 2.6.1.57), encoded by CEM_RS00090. KEGG R00734.
- Chorismate → Isochorismate in the cytosol. Chorismate hydroxymutase (EC 5.4.4.2, 5.4.99.6), no gene assigned. KEGG R01717.
- 4-Hydroxybenzoate + Farnesylfarnesylgeraniol → PPi + H+ + 3-Octaprenyl-4-hydroxybenzoate in the cytosol. all-trans-octaprenyl-diphosphate:4-hydroxybenzoate 3-octaprenyltransferase (EC 2.5.1.-, 2.5.1.39), no gene assigned. KEGG R05615.
- H+ + 3-Octaprenyl-4-hydroxybenzoate → CO2 + 2-Octaprenylphenol in the cytosol. 3-octaprenyl-4-hydroxybenzoate carboxy-lyase (EC 4.1.1.-), no gene assigned. KEGG R04986.
- S-Adenosyl-L-methionine + 2-Octaprenyl-6-hydroxyphenol → S-Adenosyl-homocysteine + H+ + 2-Octaprenyl-6-methoxyphenol in the cytosol. S-adenosyl-L-methionine:3-(all-trans-octaprenyl)benzene-1,2-diol 2-O-methyltransferase (EC 2.1.1.222), no gene assigned. KEGG R04988.
- SHCHC → H2O + Succinylbenzoate in the cytosol. (1R,6R)-6-hydroxy-2-succinylcyclohexa-2,4-diene-1-carboxylate hydrolyase (2-succinylbenzoate-forming) (EC 4.2.1.113), no gene assigned. KEGG R04031.
- ATP + CoA + Succinylbenzoate → PPi + AMP + H+ + Succinylbenzoyl-CoA in the cytosol. O-Succinylbenzoate:CoA ligase (AMP-forming) (EC 6.2.1.26), no gene assigned. KEGG R04030.
- Succinylbenzoyl-CoA → CoA + 1-4-Dihydroxy-2-naphthoate in the cytosol. O-Succinylbenzoyl-CoA 1,4-dihydroxy-2-naphthoate-lyase (EC 4.1.3.36), no gene assigned. KEGG R04150.
- S-Adenosyl-L-methionine + 2-Octaprenyl-6-methoxy-1,4-benzoquinone → S-Adenosyl-homocysteine + H+ + 2-Octaprenyl-3-methyl-6-methoxy-1,4-benzoquinone in the cytosol. rxn03397_c0 (EC 2.1.1.201), no gene assigned. KEGG R04990.
- NADPH + O2 + H+ + 2-Octaprenyl-3-methyl-6-methoxy-1,4-benzoquinone → H2O + NADP + 2-Octaprenyl-3-methyl-5-hydroxy-6-methoxy-1,4-benzoquinone in the cytosol. 2-Octaprenyl-3-methyl-6-methoxy-1,4-benzoquinone ,NADPH2:oxygen oxidoreductase (EC 1.14.13.-), no gene assigned. KEGG R06146.
- S-Adenosyl-L-methionine + 2-Octaprenyl-3-methyl-5-hydroxy-6-methoxy-1,4-benzoquinone → S-Adenosyl-homocysteine + H+ + Ubiquinone-8 in the cytosol. 3-demethylubiquinone-9 3-o-methyltransferase (EC 2.1.1.64), no gene assigned. KEGG R05614.